AGORA2 Paeniclostridium sordellii R28058: Alanine and aspartate metabolism
Organism: Paeniclostridium sordellii R28058
6 reactions and 13 genes.
Reactions are grouped by the subsystem they have in other AGORA2 strains.

1. Alanine Racemase, EC 5.1.1.1
   L-alanine ⇌ D-alanine  (cytoplasm)
   Genes: Paeniclostridium_sordellii_R28058__.RAST.CDS.1753 or Paeniclostridium_sordellii_R28058__.RAST.CDS.3479

2. D-alanine--D-alanine ligase (EC 6.3.2.4)
   2 D-alanine + ATP → ADP + D-Alanyl-D-alanine + H+ + phosphate  (cytoplasm)

3. asparagine synthetase, EC 6.3.1.1
   L-aspartate + ATP + Ammonium → AMP + L-asparagine + H+ + Diphosphate  (cytoplasm)
   Genes: Paeniclostridium_sordellii_R28058__.RAST.CDS.2754

4. L-Asparagine Amidohydrolase / Cyanoamino Acid Metabolism / Nitrogen Metabolism Ec:3.5.1.1 Ec:3.5.1.38
   L-asparagine + H2O → L-aspartate + Ammonium  (cytoplasm)
   Genes: Paeniclostridium_sordellii_R28058__.RAST.CDS.3104

5. L-aspartase, EC 4.3.1.1
   L-aspartate → Fumarate + Ammonium  (cytoplasm)

6. Aspartate Transaminase, EC 2.6.1.1
   2-Oxoglutarate + L-aspartate ⇌ L-glutamate + Oxaloacetate  (cytoplasm)
   Genes: Paeniclostridium_sordellii_R28058__.RAST.CDS.2512 or Paeniclostridium_sordellii_R28058__.RAST.CDS.120 or Paeniclostridium_sordellii_R28058__.RAST.CDS.2256 or Paeniclostridium_sordellii_R28058__.RAST.CDS.2829 or Paeniclostridium_sordellii_R28058__.RAST.CDS.1715 or Paeniclostridium_sordellii_R28058__.RAST.CDS.2563 or Paeniclostridium_sordellii_R28058__.RAST.CDS.371 or Paeniclostridium_sordellii_R28058__.RAST.CDS.2072 or Paeniclostridium_sordellii_R28058__.RAST.CDS.3405

Genes: Paeniclostridium_sordellii_R28058__.RAST.CDS.1753, Paeniclostridium_sordellii_R28058__.RAST.CDS.3479, Paeniclostridium_sordellii_R28058__.RAST.CDS.2754, Paeniclostridium_sordellii_R28058__.RAST.CDS.2512, Paeniclostridium_sordellii_R28058__.RAST.CDS.120, Paeniclostridium_sordellii_R28058__.RAST.CDS.2256, Paeniclostridium_sordellii_R28058__.RAST.CDS.2829, Paeniclostridium_sordellii_R28058__.RAST.CDS.1715, Paeniclostridium_sordellii_R28058__.RAST.CDS.2563, Paeniclostridium_sordellii_R28058__.RAST.CDS.371, Paeniclostridium_sordellii_R28058__.RAST.CDS.2072, Paeniclostridium_sordellii_R28058__.RAST.CDS.3405, Paeniclostridium_sordellii_R28058__.RAST.CDS.3104